Organism: Oryza sativa Indica Group

Inferred computationally, by protein orthology, from the curated rice pathway; names of forms and residue numbers follow that pathway's proteins.

Steps, following the curated links (steps without a link are placed after those that make their inputs):

Reaction 1: dihydroneopterin aldolase
Inputs: dihydroneopterin
Outputs: glycolaldehyde + 6-hydroxymethyl-dihydropterin
Compartment: cytosol
Catalysed by: dihydroneopterin aldolase, dihydroneopterin aldolase activity (EC 4.1.2.25)
Where:
  dihydroneopterin = 7,8-dihydroneopterin
  dihydroneopterin aldolase = any of BGIOSGA029169, BGIOSGA021881
Followed by: step 2

Reaction 2: 2-amino-4-hydroxy-6-hydroxymethyldihydropteridine pyrophosphokinase
Inputs: 6-hydroxymethyl-dihydropterin + ATP
Outputs: 2-amino-4-hydroxy-6-hydroxymethyl-7,8-dihydropteridine diphosphate + AMP
Compartment: cytosol
Catalysed by: BGIOSGA026147, 2-amino-4-hydroxy-6-hydroxymethyldihydropteridine diphosphokinase activity (EC 2.7.6.3)
Where:
  2-amino-4-hydroxy-6-hydroxymethyl-7,8-dihydropteridine diphosphate = (2-amino-4-hydroxy-7,8-dihydropteridin-6-yl)methyl trihydrogen diphosphate
Followed by: step 3

Reaction 3: Dihydropteroate synthase
Inputs: ABENZ + 2-amino-4-hydroxy-6-hydroxymethyl-7,8-dihydropteridine diphosphate
Outputs: 7,8-dihydropteroate + PPi
Compartment: cytosol
Catalysed by: dihydropteroate synthase, dihydropteroate synthase activity (EC 2.5.1.15)
Where:
  ABENZ = 4-aminobenzoic acid
  7,8-dihydropteroate = 7,8-dihydropteroic acid
  dihydropteroate synthase = any of BGIOSGA026147, BGIOSGA031623

Reaction 4: dihydrofolate reductase
Inputs: DHF + NADPH + H+
Outputs: NADP+ + THF
Compartment: cytosol
Catalysed by: dihydrofolate reductase, dihydrofolate reductase activity (EC 1.5.1.3)
Where:
  DHF = dihydrofolate(2-)
  THF = (6S)-5,6,7,8-tetrahydrofolate(2-)
  dihydrofolate reductase = any of BGIOSGA036259, BGIOSGA035271
Leads on, in another pathway, to: folylpolyglutamate synthetase; tetrahydrofolate synthase; Glycine hydroxymethyltransferase; Glycine hydroxymethyltransferase II

Reaction 5: phosphoribosylglycinamide formyltransferase
Inputs: 10-formyl-THF + PRGA
Outputs: N-Formyl-GAR + THF
Compartment: cytosol
Catalysed by: phosphoribosylglycinamide formyltransferase, phosphoribosylglycinamide formyltransferase activity (EC 2.1.2.2)
Where:
  10-formyl-THF = 10-formyltetrahydrofolate(2-)
  PRGA = N(1)-(5-phospho-beta-D-ribosyl)glycinamide(1-)
  N-Formyl-GAR = N(2)-formyl-N(1)-(5-phospho-beta-D-ribosyl)glycinamide(2-)
  phosphoribosylglycinamide formyltransferase = any of BGIOSGA019519, BGIOSGA028941

Genes (8): BGIOSGA019519, BGIOSGA021881, BGIOSGA026147, BGIOSGA028941, BGIOSGA029169, BGIOSGA031623, BGIOSGA035271, BGIOSGA036259

Name of the pathway: Tetrahydrofolate biosynthesis I
Plant Reactome R-OSI-1119265; GO: tetrahydrofolate biosynthetic process (GO:0046654)

Parent pathway: Cofactor biosyntheses